L-leucine biosynthesis in Streptomyces asoensis

Class: Amino-acid biosynthesis. Proteins placed by automatic annotation (unreviewed entries).

Sub-pathway: L-leucine from 3-methyl-2-oxobutanoate
Step 1 of 4: 2-isopropylmalate synthase (EC 2.3.3.13). Genes: leuA (G9272_15770, A0A6M4WLY1)
  3-methyl-2-oxobutanoate + acetyl-CoA + H2O = (2S)-2-isopropylmalate + CoA + H(+) [RHEA:21524]
Step 2 of 4: 3-isopropylmalate dehydratase (EC 4.2.1.33). Genes: leuC (G9272_31655, A0A6M4WUT4), leuD (G9272_31660, A0A6M4WVL3)
  (2R,3S)-3-isopropylmalate = (2S)-2-isopropylmalate [RHEA:32287]
Step 3 of 4: 3-isopropylmalate dehydrogenase (EC 1.1.1.85). Genes: leuB (G9272_31455, A0A6M4WUQ9)
  (2R,3S)-3-isopropylmalate + NAD(+) = 4-methyl-2-oxopentanoate + CO2 + NADH [RHEA:32271]
Step 4 of 4: branched-chain-amino-acid transaminase (EC 2.6.1.42). Genes: G9272_31460 (A0A6M4WVI8)
  L-valine + 2-oxoglutarate = 3-methyl-2-oxobutanoate + L-glutamate [RHEA:24813]
  L-isoleucine + 2-oxoglutarate = (S)-3-methyl-2-oxopentanoate + L-glutamate [RHEA:24801]
  L-leucine + 2-oxoglutarate = 4-methyl-2-oxopentanoate + L-glutamate [RHEA:18321]
